Leukotriene B4 biosynthesis in Oreochromis aureus

Class: Lipid metabolism. Proteins placed by automatic annotation (unreviewed entries).

Member: leukotriene-A4 hydrolase (EC 3.3.2.6). Genes: LTA4H (A0A668RL36)
  leukotriene A4 + H2O = leukotriene B4 [RHEA:22324]
